Pectin degradation in Elsinoe australis

Class: Glycan metabolism. Proteins placed by automatic annotation (unreviewed entries).

Sub-pathway: 2-dehydro-3-deoxy-D-gluconate from pectin
Step 1 of 5: pectinesterase (EC 3.1.1.11). Genes: B9Z65_4015 (A0A2P7Z1M6), B9Z65_2418 (A0A2P7ZAN6), B9Z65_5505 (A0A2P7ZE81)
  [(1->4)-alpha-D-galacturonosyl methyl ester](n) + n H2O = [(1->4)-alpha-D-galacturonosyl](n) + n methanol + n H(+) [RHEA:22380]

Not placed at a step:
Other members. Genes: B9Z65_4802 (A0A2P8A632)
